Pathway: Folate transport and metabolism - Spiroplasma poulsonii
KEGG pathway spou04981
Organism: Spiroplasma poulsonii (Prokaryotes > Bacteria > Mycoplasmatota > Spiroplasma)
Derived from the reference map by orthology, which does not show that the pathway is active here.
Only part of this genome's gene assignments is listed here.
Class: Organismal Systems > Digestive system

Genes:
* MNU24_02625: dihydrofolate reductase [K00287; EC 1.5.1.3]
* thyA (MNU24_02630): thymidylate synthase [K00560; EC 2.1.1.45]
